Organism: Emticicia agri. Proteins placed by automatic annotation (unreviewed entries).

Sub-pathway: 2-hydroxy-3-oxobutyl phosphate from D-ribulose 5-phosphate
Step 1 of 1: 3,4-dihydroxy-2-butanone-4-phosphate synthase (EC 4.1.99.12); GTP cyclohydrolase II (EC 3.5.4.25). Genes: ribBA (EWM59_23080, A0A4Q5LUV0)
  D-ribulose 5-phosphate = (2S)-2-hydroxy-3-oxobutyl phosphate + formate + H(+) [RHEA:18457]
  GTP + 4 H2O = 2,5-diamino-6-hydroxy-4-(5-phosphoribosylamino)-pyrimidine + formate + 2 phosphate + 3 H(+) [RHEA:23704]

Sub-pathway: 5-amino-6-(D-ribitylamino)uracil from GTP
Step 2 of 4: diaminohydroxyphosphoribosylaminopyrimidine deaminase (EC 3.5.4.26); 5-amino-6-(5-phosphoribosylamino)uracil reductase (EC 1.1.1.193). Genes: ribD (EWM59_26245, A0A4V1ZCH0)
  2,5-diamino-6-hydroxy-4-(5-phosphoribosylamino)-pyrimidine + H2O + H(+) = 5-amino-6-(5-phospho-D-ribosylamino)uracil + NH4(+) [RHEA:21868]
  5-amino-6-(5-phospho-D-ribitylamino)uracil + NADP(+) = 5-amino-6-(5-phospho-D-ribosylamino)uracil + NADPH + H(+) [RHEA:17845]

Sub-pathway: riboflavin from 2-hydroxy-3-oxobutyl phosphate and 5-amino-6-(D-ribitylamino)uracil
Step 1 of 2: 6,7-dimethyl-8-ribityllumazine synthase (EC 2.5.1.78). Genes: ribH (EWM59_18460, A0A4Q5LX39)
  (2S)-2-hydroxy-3-oxobutyl phosphate + 5-amino-6-(D-ribitylamino)uracil = 6,7-dimethyl-8-(1-D-ribityl)lumazine + phosphate + 2 H2O + H(+) [RHEA:26152]

Pathway: riboflavin biosynthesis (cofactor biosynthesis) in Emticicia agri.
